Phenylacetate degradation in Kroppenstedtia eburnea

Class: Aromatic compound metabolism. Proteins placed by automatic annotation (unreviewed entries).

Member: phenylacetate--CoA ligase (EC 6.2.1.30). Genes: SAMN05421790_10627 (A0A1N7MDT8)
  2-phenylacetate + ATP + CoA = phenylacetyl-CoA + AMP + diphosphate [RHEA:20956]
